KBase model GCF_000204415.1: Pyrimidine metabolism
Organism: Methanothrix soehngenii GP6
37 reactions and 24 genes.
The model file names no subsystems; reactions are grouped by the subsystem or pathway that their identifiers have in BiGG, VMH, KEGG or MetaCyc, so a group may be only a fragment of its pathway.

- ATP + CMP + H+ <=> ADP + CDP in the cytosol. ATP:CMP phosphotransferase (EC 2.7.4.14, 2.7.4.25), encoded by cmk [MCON_RS11375]. KEGG R00512.
- ATP + CDP <=> ADP + CTP in the cytosol. ATP:CDP phosphotransferase (EC 2.7.4.6), encoded by ndk [MCON_RS07325]. KEGG R00570.
- CTP + trdrd => H2O + dCTP + trdox in the cytosol. 2'-Deoxyuridine 5'-triphosphate:oxydized-thioredoxin 2'-oxidoreductase (EC 1.17.4.2), encoded by nrdD [MCON_RS09000]. KEGG R02022.
- ATP + dCDP <=> ADP + dCTP in the cytosol. ATP:dCDP phosphotransferase (EC 2.7.4.6), encoded by ndk [MCON_RS07325]. KEGG R02326.
- NADPH + H+ + trdox <=> NADP + trdrd in the cytosol. NADPH:oxidized-thioredoxin oxidoreductase (EC 1.6.4.5, 1.8.1.9), encoded by MCON_RS06105. KEGG R02016.
- UTP + trdrd => H2O + dUTP + trdox in the cytosol. 2'-Deoxyuridine 5'-triphosphate:oxydized-thioredoxin 2'-oxidoreductase (EC 1.17.4.2), encoded by nrdD [MCON_RS09000]. KEGG R02023.
- ATP + dUDP <=> ADP + dUTP in the cytosol. ATP:dUDP phosphotransferase (EC 2.7.4.6), encoded by ndk [MCON_RS07325]. KEGG R02331.
- H2O + dUTP => PPi + 2 H+ + dUMP in the cytosol. dUTP nucleotidohydrolase (EC 3.6.1.19, 3.6.1.23), encoded by MCON_RS01110. KEGG R02100.
- H2O + dUMP => Phosphate + Deoxyuridine in the cytosol. 2'-Deoxyuridine 5'-monophosphate phosphohydrolase (EC 3.1.3.5), encoded by surE [MCON_RS01245]. KEGG R02102.
- Phosphate + Deoxyuridine <=> Uracil + deoxyribose-1-phosphate in the cytosol. deoxyuridine:orthophosphate 2-deoxy-D-ribosyltransferase (EC 2.4.2.1, 2.4.2.23, 2.4.2.3), encoded by trpD [MCON_RS02445]. KEGG R02484.
- Uracil + ribose-5-phosphate => H2O + Pseudouridine 5'-phosphate in the cytosol. uracil hydro-lyase (adding D-ribose 5-phosphate;pseudouridine-5'-phosphate-forming) (EC 3.2.-.-, 4.2.1.70), encoded by truA [MCON_RS05660]. KEGG R01055.
- Phosphate + Uridine <=> Uracil + Ribose 1-phosphate in the cytosol. Uridine:phosphate alpha-D-ribosyltransferase (EC 2.4.2.2, 2.4.2.3), encoded by trpD [MCON_RS02445]. KEGG R01876.
- Phosphate + Cytidine <=> Cytosine + Ribose 1-phosphate in the cytosol. Cytidine:orthophosphate alpha-D-ribosyltransferase (EC 2.4.2.2), encoded by trpD [MCON_RS02445]. KEGG R02296.
- H2O + H+ + Cytosine => NH3 + Uracil in the cytosol. Cytosine aminohydrolase (EC 3.5.4.1), encoded by MCON_RS01340. KEGG R00974.
- 5-10-Methylenetetrahydrofolate + dUMP => dTMP + Dihydrofolate in the cytosol. 5,10-Methylenetetrahydrofolate:dUMP C-methyltransferase (EC 2.1.1.45), encoded by MCON_RS07020 and MCON_RS08770. KEGG R02101.
- ATP + H+ + dTMP <=> ADP + dTDP in the cytosol. ATP:dTMP phosphotransferase (EC 2.7.4.12, 2.7.4.13, 2.7.4.9), encoded by tmk [MCON_RS08195]. KEGG R02094.
- ATP + dTDP <=> ADP + TTP in the cytosol. ATP:dTDP phosphotransferase (EC 2.7.4.6), encoded by ndk [MCON_RS07325]. KEGG R02093.
- ATP + NH3 + UTP <=> ADP + Phosphate + CTP + 2 H+ in the cytosol. UTP:ammonia ligase(ADP-forming) (EC 6.3.4.2), encoded by MCON_RS06590. KEGG R00571.
- ATP + H+ + dCMP <=> ADP + dCDP in the cytosol. ATP:dCMP phosphotransferase (EC 2.7.4.14, 2.7.4.25), encoded by cmk [MCON_RS11375]. KEGG R01665.
- H2O + H+ + dCMP => NH3 + dUMP in the cytosol. dCMP aminohydrolase (EC 3.5.4.12), encoded by MCON_RS08355. KEGG R01663.
- PRPP + Orotate => PPi + H+ + Orotidylic acid in the cytosol. Orotidine-5'-phosphate:diphosphate phospho-alpha-D-ribosyl-transferase (EC 2.4.2.10), encoded by MCON_RS08725 and pyrE [MCON_RS08375]. KEGG R01870.
- H+ + Orotidylic acid => CO2 + UMP in the cytosol. orotidine-5'-phosphate carboxy-lyase (UMP-forming) (EC 4.1.1.23), encoded by pyrF [MCON_RS10480]. KEGG R00965.
- GTP + Uridine <=> GDP + H+ + UMP in the cytosol. GTP:uridine 5'-phosphotransferase (EC 2.7.1.48), encoded by MCON_RS08175. KEGG R00968.
- ATP + Uridine <=> ADP + H+ + UMP in the cytosol. ATP:uridine 5'-phosphotransferase (EC 2.7.1.48), encoded by MCON_RS08175. KEGG R00964.
- ITP + Uridine <=> H+ + IDP + UMP in the cytosol. ITP:uridine 5'-phosphotransferase (EC 2.7.1.48), encoded by MCON_RS08175. KEGG R00970.
- ITP + Cytidine <=> CMP + H+ + IDP in the cytosol. ITP:cytidine 5'-phosphotransferase (EC 2.7.1.48), encoded by cmk [MCON_RS11375]. KEGG R00962.
- H2O + S-Dihydroorotate <=> H+ + N-Carbamoyl-L-aspartate in the cytosol. (S)-Dihydroorotate amidohydrolase (EC 3.5.2.3), encoded by MCON_RS05145. KEGG R01993.
- GTP + Cytidine <=> GDP + CMP + H+ in the cytosol. GTP:cytidine 5'-phosphotransferase (EC 2.7.1.-, 2.7.1.48), encoded by MCON_RS08175. KEGG R00517.
- H2O + H+ + 5-Methylcytosine => NH3 + Thymine in the cytosol. 5-Methylcytosine aminohydrolase (EC 3.5.4.1), encoded by MCON_RS01340. KEGG R01411.
- H2O + 2 ATP + L-Glutamine + H2CO3 => 2 ADP + Phosphate + L-Glutamate + 2 H+ + Carbamoylphosphate in the cytosol. hydrogen-carbonate:L-glutamine amido-ligase (ADP-forming, carbamate-phosphorylating) (EC 6.3.5.5), encoded by carB [MCON_RS04435] and carA [MCON_RS04440] and carB [MCON_RS00340]. KEGG R00575.
- L-Aspartate + Carbamoylphosphate => Phosphate + H+ + N-Carbamoyl-L-aspartate in the cytosol. Carbamoyl-phosphate:L-aspartate carbamoyltransferase (EC 2.1.3.2), encoded by pyrB [MCON_RS11185] or pyrI [MCON_RS11190]. KEGG R01397.
- ATP + Cytidine <=> ADP + CMP + H+ in the cytosol. ATP:cytidine 5'-phosphotransferase (EC 2.7.1.-, 2.7.1.213, 2.7.1.48), encoded by MCON_RS08175. KEGG R00513.
- H2O + H+ + Deoxycytidine => NH3 + Deoxyuridine in the cytosol. Deoxycytidine aminohydrolase (EC 3.5.4.14, 3.5.4.5), encoded by cofE [MCON_RS14460]. KEGG R02485.
- H2O + H+ + Cytidine <=> NH3 + Uridine in the cytosol. Cytidine aminohydrolase (EC 3.5.4.5), encoded by cofE [MCON_RS14460]. KEGG R01878.
- ATP + UDP <=> ADP + UTP in the cytosol. ATP:UDP phosphotransferase (EC 2.7.4.6), encoded by ndk [MCON_RS07325]. KEGG R00156.
- H2O + ATP + L-Glutamine + UTP => ADP + Phosphate + L-Glutamate + CTP + 2 H+ in the cytosol. UTP:L-glutamine amido-ligase (ADP-forming) (EC 6.3.4.2), encoded by MCON_RS06590. KEGG R00573.
- UTP + Cytidine <=> UDP + CMP + H+ in the cytosol. UTP:cytidine 5'-phosphotransferase (EC 2.7.1.48), encoded by MCON_RS08175. KEGG R00516.